UDP-alpha-D-xylose biosynthesis in Cyclobacterium marinum DSM 745

Class: Nucleotide-sugar biosynthesis. Proteins placed by automatic annotation (unreviewed entries).

Other members. Genes: Cycma_5061 (G0J8E5)
